Menaquinone biosynthesis in Wenzhouxiangella limi

Class: Quinol/quinone metabolism. Proteins placed by automatic annotation (unreviewed entries).

Sub-pathway: menaquinol from 1,4-dihydroxy-2-naphthoate
Step 1 of 2: 1,4-dihydroxy-2-naphthoate polyprenyltransferase (EC 2.5.1.74). Genes: menA (G3I74_08315, A0A845UYD9)
  an all-trans-polyprenyl diphosphate + 1,4-dihydroxy-2-naphthoate + H(+) = a 2-demethylmenaquinol + CO2 + diphosphate [RHEA:26478]
Step 2 of 2: demethylmenaquinone methyltransferase (EC 2.1.1.163); 2-methoxy-6-polyprenyl-1,4-benzoquinol methylase (EC 2.1.1.201). Genes: ubiE (G3I74_13195, A0A845V9U3)
  a 2-demethylmenaquinol + S-adenosyl-L-methionine = a menaquinol + S-adenosyl-L-homocysteine + H(+) [RHEA:42640]
  a 2-methoxy-6-(all-trans-polyprenyl)benzene-1,4-diol + S-adenosyl-L-methionine = a 5-methoxy-2-methyl-3-(all-trans-polyprenyl)benzene-1,4-diol + S-adenosyl-L-homocysteine + H(+) [RHEA:28286]

Not placed at a step:
Other members. Genes: G3I74_08240 (A0A845UV48), G3I74_00505 (A0A845UWL0)
